L-homocysteine biosynthesis in Brevundimonas lenta

Class: Amino-acid biosynthesis. Proteins placed by automatic annotation (unreviewed entries).

Sub-pathway: L-homocysteine from S-adenosyl-L-homocysteine
Step 1 of 1: adenosylhomocysteinase (EC 3.13.2.1). Genes: ahcY (GGR12_000285, A0A7W6JAB4)
  S-adenosyl-L-homocysteine + H2O = L-homocysteine + adenosine [RHEA:21708]
